palmitate biosynthesis III

Organism: Solanum tuberosum
Source: PotatoCyc table of 20230103 (computationally predicted pathway/genome database)

Identifier: PWY-8279
Pathway class: Palmitate Biosynthesis
Linked pathways: an acetoacetyl-[acp] -> fatty acid biosynthesis initiation (type II)
Evidence in the reference record: computational

Reaction steps:
1. an acetoacetyl-[acp] + NADPH + H+ => a (3R)-3-hydroxybutanoyl-[acp] + NADP+ (EC 1.1.1.100; RXN-9514)
   enzyme: 3-oxoacyl-[acyl-carrier-protein] reductase, encoded by Soltu.DM.12G009520, Soltu.DM.12G009410, Soltu.DM.12G009300, Soltu.DM.12G000430, Soltu.DM.12G000290, Soltu.DM.10G026490, Soltu.DM.10G026480, Soltu.DM.06G027060, Soltu.DM.05G010900, Soltu.DM.03G024450, Soltu.DM.03G024440, Soltu.DM.01G042100
2. a (3R)-3-hydroxybutanoyl-[acp] => H2O + a (2E)-but-2-enoyl-[acp] (EC 4.2.1.59; 4.2.1.58-RXN)
   enzyme: 3-hydroxyacyl-[acyl-carrier-protein] dehydratase, encoded by Soltu.DM.01G044290
3. a (2E)-but-2-enoyl-[acp] + NADPH + H+ => a butanoyl-[acp] + NADP+ (EC 1.3.1.39, 1.3.1.10; RXN-9515)
   enzyme: enoyl-[acyl-carrier-protein] reductase (NADPH, Re-specific), encoded by Soltu.DM.12G003640, Soltu.DM.12G003620, Soltu.DM.12G003600, Soltu.DM.12G003590, Soltu.DM.12G003560, Soltu.DM.11G026000, Soltu.DM.11G025990
4. a butanoyl-[acp] + a malonyl-[acp] + H+ => a 3-oxohexanoyl-[acp] + CO2 + a soluble [acyl-carrier protein] (EC 2.3.1.179, 2.3.1.41; RXN-9516)
   no enzyme is linked to this step in the database
5. a 3-oxohexanoyl-[acp] + NADPH + H+ => a (3R)-3-hydroxyhexanoyl-[acp] + NADP+ (EC 1.1.1.100; RXN-9518)
   enzyme: 3-oxoacyl-[acyl-carrier-protein] reductase, encoded by Soltu.DM.12G009520, Soltu.DM.12G009410, Soltu.DM.12G009300, Soltu.DM.12G000430, Soltu.DM.12G000290, Soltu.DM.10G026490, Soltu.DM.10G026480, Soltu.DM.06G027060, Soltu.DM.05G010900, Soltu.DM.03G024450, Soltu.DM.03G024440, Soltu.DM.01G042100
6. a (3R)-3-hydroxyhexanoyl-[acp] => a (2E)-hex-2-enoyl-[acp] + H2O (EC 4.2.1.59; RXN-9520)
   enzyme: 3-hydroxyacyl-[acyl-carrier-protein] dehydratase, encoded by Soltu.DM.01G044290
7. a (2E)-hex-2-enoyl-[acp] + NADPH + H+ => a hexanoyl-[acp] + NADP+ (EC 1.3.1.39, 1.3.1.10; RXN-9521)
   enzyme: enoyl-[acyl-carrier-protein] reductase (NADPH, Re-specific), encoded by Soltu.DM.12G003640, Soltu.DM.12G003620, Soltu.DM.12G003600, Soltu.DM.12G003590, Soltu.DM.12G003560, Soltu.DM.11G026000, Soltu.DM.11G025990
8. a hexanoyl-[acp] + a malonyl-[acp] + H+ => a 3-oxooctanoyl-[acp] + CO2 + a soluble [acyl-carrier protein] (EC 2.3.1.179, 2.3.1.41; RXN-9523)
   no enzyme is linked to this step in the database
9. a 3-oxooctanoyl-[acp] + NADPH + H+ => a (3R)-3-hydroxyoctanoyl-[acp] + NADP+ (EC 1.1.1.100; RXN-9524)
   enzyme: 3-oxoacyl-[acyl-carrier-protein] reductase, encoded by Soltu.DM.12G009520, Soltu.DM.12G009410, Soltu.DM.12G009300, Soltu.DM.12G000430, Soltu.DM.12G000290, Soltu.DM.10G026490, Soltu.DM.10G026480, Soltu.DM.06G027060, Soltu.DM.05G010900, Soltu.DM.03G024450, Soltu.DM.03G024440, Soltu.DM.01G042100
10. a (3R)-3-hydroxyoctanoyl-[acp] => a (2E)-oct-2-enoyl-[acp] + H2O (EC 4.2.1.59; 4.2.1.59-RXN)
   enzyme: 3-hydroxyacyl-[acyl-carrier-protein] dehydratase, encoded by Soltu.DM.01G044290
11. a (2E)-oct-2-enoyl-[acp] + NADPH + H+ => an octanoyl-[acp] + NADP+ (EC 1.3.1.39, 1.3.1.10; RXN-9526)
   enzyme: enoyl-[acyl-carrier-protein] reductase (NADPH, Re-specific), encoded by Soltu.DM.12G003640, Soltu.DM.12G003620, Soltu.DM.12G003600, Soltu.DM.12G003590, Soltu.DM.12G003560, Soltu.DM.11G026000, Soltu.DM.11G025990
12. an octanoyl-[acp] + a malonyl-[acp] + H+ => a 3-oxodecanoyl-[acp] + CO2 + a soluble [acyl-carrier protein] (EC 2.3.1.179, 2.3.1.41; RXN-9527)
   no enzyme is linked to this step in the database
13. a 3-oxodecanoyl-[acp] + NADPH + H+ => a (3R)-3-hydroxydecanoyl-[acp] + NADP+ (EC 1.1.1.100; RXN-9528)
   enzyme: 3-oxoacyl-[acyl-carrier-protein] reductase, encoded by Soltu.DM.12G009520, Soltu.DM.12G009410, Soltu.DM.12G009300, Soltu.DM.12G000430, Soltu.DM.12G000290, Soltu.DM.10G026490, Soltu.DM.10G026480, Soltu.DM.06G027060, Soltu.DM.05G010900, Soltu.DM.03G024450, Soltu.DM.03G024440, Soltu.DM.01G042100
14. a (3R)-3-hydroxydecanoyl-[acp] => a (2E)-dec-2-enoyl-[acp] + H2O (EC 4.2.1.59; RXN-9655)
   enzyme: 3-hydroxyacyl-[acyl-carrier-protein] dehydratase, encoded by Soltu.DM.01G044290
15. a (2E)-dec-2-enoyl-[acp] + NADPH + H+ => a decanoyl-[acp] + NADP+ (EC 1.3.1.104, 1.3.1.10, 1.3.1.39; RXN-9530)
   enzyme: enoyl-[acyl-carrier-protein] reductase, encoded by Soltu.DM.12G003640, Soltu.DM.12G003620, Soltu.DM.12G003600, Soltu.DM.12G003590, Soltu.DM.12G003560, Soltu.DM.11G026000, Soltu.DM.11G025990
16. a decanoyl-[acp] + a malonyl-[acp] + H+ => a 3-oxododecanoyl-[acp] + CO2 + a soluble [acyl-carrier protein] (EC 2.3.1.179, 2.3.1.41; RXN-9531)
   no enzyme is linked to this step in the database
17. a 3-oxododecanoyl-[acp] + NADPH + H+ => a (3R)-3-hydroxydodecanoyl-[acp] + NADP+ (EC 1.1.1.100; RXN-9532)
   enzyme: 3-oxoacyl-[acyl-carrier-protein] reductase, encoded by Soltu.DM.12G009520, Soltu.DM.12G009410, Soltu.DM.12G009300, Soltu.DM.12G000430, Soltu.DM.12G000290, Soltu.DM.10G026490, Soltu.DM.10G026480, Soltu.DM.06G027060, Soltu.DM.05G010900, Soltu.DM.03G024450, Soltu.DM.03G024440, Soltu.DM.01G042100
18. a (3R)-3-hydroxydodecanoyl-[acp] => a (2E)-dodec-2-enoyl-[acp] + H2O (EC 4.2.1.59; RXN-9533)
   enzyme: 3-hydroxyacyl-[acyl-carrier-protein] dehydratase, encoded by Soltu.DM.01G044290
19. a (2E)-dodec-2-enoyl-[acp] + NADPH + H+ => a dodecanoyl-[acp] + NADP+ (EC 1.3.1.104, 1.3.1.10, 1.3.1.39; RXN-9534)
   enzyme: enoyl-[acyl-carrier-protein] reductase, encoded by Soltu.DM.12G003640, Soltu.DM.12G003620, Soltu.DM.12G003600, Soltu.DM.12G003590, Soltu.DM.12G003560, Soltu.DM.11G026000, Soltu.DM.11G025990
20. a dodecanoyl-[acp] + a malonyl-[acp] + H+ => a 3-oxotetradecanoyl-[acp] + CO2 + a soluble [acyl-carrier protein] (EC 2.3.1.41, 2.3.1.179; RXN-9535)
   no enzyme is linked to this step in the database
21. a 3-oxotetradecanoyl-[acp] + NADPH + H+ => a (3R)-3-hydroxytetradecanoyl-[acp] + NADP+ (EC 1.1.1.100; RXN-9536)
   enzyme: 3-oxoacyl-[acyl-carrier-protein] reductase, encoded by Soltu.DM.12G009520, Soltu.DM.12G009410, Soltu.DM.12G009300, Soltu.DM.12G000430, Soltu.DM.12G000290, Soltu.DM.10G026490, Soltu.DM.10G026480, Soltu.DM.06G027060, Soltu.DM.05G010900, Soltu.DM.03G024450, Soltu.DM.03G024440, Soltu.DM.01G042100
22. a (3R)-3-hydroxytetradecanoyl-[acp] => a (2E)-tetradec-2-enoyl-[acp] + H2O (EC 4.2.1.59; RXN-9537)
   enzyme: 3-hydroxyacyl-[acyl-carrier-protein] dehydratase, encoded by Soltu.DM.01G044290
23. a (2E)-tetradec-2-enoyl-[acp] + NADPH + H+ => a myristoyl-[acp] + NADP+ (EC 1.3.1.104, 1.3.1.10, 1.3.1.39; RXN-9538)
   enzyme: enoyl-[acyl-carrier-protein] reductase, encoded by Soltu.DM.12G003640, Soltu.DM.12G003620, Soltu.DM.12G003600, Soltu.DM.12G003590, Soltu.DM.12G003560, Soltu.DM.11G026000, Soltu.DM.11G025990
24. a myristoyl-[acp] + a malonyl-[acp] + H+ => a 3-oxohexadecanoyl-[acp] + CO2 + a soluble [acyl-carrier protein] (EC 2.3.1.179, 2.3.1.41; RXN-9539)
   enzyme: beta-ketoacyl-[acyl-carrier-protein] synthase II, encoded by Soltu.DM.12G026340, Soltu.DM.08G006610, Soltu.DM.07G016840, Soltu.DM.07G016830, Soltu.DM.02G013830
25. a 3-oxohexadecanoyl-[acp] + NADPH + H+ => a (3R)-3-hydroxyhexadecanoyl-[acp] + NADP+ (EC 1.1.1.100; RXN-9540)
   enzyme: 3-oxoacyl-[acyl-carrier-protein] reductase, encoded by Soltu.DM.12G009520, Soltu.DM.12G009410, Soltu.DM.12G009300, Soltu.DM.12G000430, Soltu.DM.12G000290, Soltu.DM.10G026490, Soltu.DM.10G026480, Soltu.DM.06G027060, Soltu.DM.05G010900, Soltu.DM.03G024450, Soltu.DM.03G024440, Soltu.DM.01G042100
26. a (3R)-3-hydroxyhexadecanoyl-[acp] => H2O + a (2E)-hexadec-2-enoyl-[acp] (EC 4.2.1.59; 4.2.1.61-RXN)
   enzyme: 3-hydroxyacyl-[acyl-carrier-protein] dehydratase, encoded by Soltu.DM.01G044290
27. a (2E)-hexadec-2-enoyl-[acp] + NADPH + H+ => a palmitoyl-[acp] + NADP+ (EC 1.3.1.104, 1.3.1.10, 1.3.1.39; RXN-9542)
   enzyme: enoyl-[acyl-carrier-protein] reductase, encoded by Soltu.DM.12G003640, Soltu.DM.12G003620, Soltu.DM.12G003600, Soltu.DM.12G003590, Soltu.DM.12G003560, Soltu.DM.11G026000, Soltu.DM.11G025990
28. a palmitoyl-[acp] + H2O => palmitate + a soluble [acyl-carrier protein] + H+ (EC 3.1.2.14; RXN-9549)
   enzyme: oleoyl-[acyl-carrier-protein] hydrolase, encoded by Soltu.DM.12G024780
29. palmitate + coenzyme A + ATP => palmitoyl-CoA + diphosphate + AMP (EC 6.2.1.3; RXN-9623)
   enzyme: palmitate-CoA ligase, encoded by Soltu.DM.12G025990, Soltu.DM.12G025900, Soltu.DM.11G011340, Soltu.DM.09G024120, Soltu.DM.09G024110, Soltu.DM.08G029020, Soltu.DM.08G004730, Soltu.DM.07G019330, Soltu.DM.07G015060, Soltu.DM.04G008360, Soltu.DM.01G048820, Soltu.DM.01G038790, Soltu.DM.01G034860, Soltu.DM.01G025130
   enzyme: long-chain-fatty-acid--CoA ligase, encoded by Soltu.DM.12G010410, Soltu.DM.02G031030

Genes (42): Soltu.DM.12G009520, Soltu.DM.12G009410, Soltu.DM.12G009300, Soltu.DM.12G000430, Soltu.DM.12G000290, Soltu.DM.10G026490, Soltu.DM.10G026480, Soltu.DM.06G027060, Soltu.DM.05G010900, Soltu.DM.03G024450, Soltu.DM.03G024440, Soltu.DM.01G042100, Soltu.DM.01G044290, Soltu.DM.12G003640, Soltu.DM.12G003620, Soltu.DM.12G003600, Soltu.DM.12G003590, Soltu.DM.12G003560, Soltu.DM.11G026000, Soltu.DM.11G025990, Soltu.DM.12G026340, Soltu.DM.08G006610, Soltu.DM.07G016840, Soltu.DM.07G016830, Soltu.DM.02G013830, Soltu.DM.12G024780, Soltu.DM.12G025990, Soltu.DM.12G025900, Soltu.DM.12G010410, Soltu.DM.11G011340, Soltu.DM.09G024120, Soltu.DM.09G024110, Soltu.DM.08G029020, Soltu.DM.08G004730, Soltu.DM.07G019330, Soltu.DM.07G015060, Soltu.DM.04G008360, Soltu.DM.02G031030, Soltu.DM.01G048820, Soltu.DM.01G038790, Soltu.DM.01G034860, Soltu.DM.01G025130
